# Glutathione metabolism - Spiroplasma taiwanense
KEGG pathway stai00480
Organism: Spiroplasma taiwanense (Prokaryotes > Bacteria > Mycoplasmatota > Spiroplasma)
The steps and any description are KEGG's general ones. This genome's genes are matched to them by orthology.
Class: Metabolism > Metabolism of other amino acids

## Reactions
* Cys-Gly => Glycine + L-Cysteine. Cys-Gly + H2O <=> L-Cysteine + Glycine (R00899, EC 3.4.11.1). Catalysed by leucyl aminopeptidase: pepA (STAIW_v1c10460).
* R-S-Cysteinylglycine => S-Substituted L-cysteine + Glycine. R-S-Cysteinylglycine + H2O <=> S-Substituted L-cysteine + Glycine (R04951, EC 3.4.11.1). Catalysed by leucyl aminopeptidase: pepA.
